chitin degradation III (carnivorous plants)

Organism: Brassica rapa FPsc
Source: Brapa_fpscCyc enzyme list, placed on PMN pathways by enzyme name (computationally predicted pathway/genome database)

Identifier: PWY-6814
Pathway class: Chitin Degradation
Evidence in the reference record: computational

Summary (from the reference record of this pathway):
A few plants have specialized their physiology to consume and digest insects as a source of nutrients [PMID 20009546]. There are several species of such carnivorous plants, Nepenthes popularly known as the pitcher plant is one such plant. The pitchers are specialized morphological adaptations geared to trap, retain and digest insects [PMID 21135573]. The pitcher contains fluids rich in digestive enzymes and is highly acidic. Studies have shown that, when a prey is trapped, the pH in the picther fluid drops. This is considered a significant step for digestion and absorption of prey-derived nutrients. The lowering of pH or acidification is brought about by proton-pumps. In this study [PMID 11525511], three kinds of pumps were identified which are spatially distributed in the pitchers. Plasma-membrane (PM) H+-ATPase gene, NaPHA3, was considerably higher in the pitchers followed by the putative vacuolar H+-ATPase gene, NaVHA1, or the putative vacuolar H+-pyrophosphatase gene, NaV-HP1. Expression analysis showed that PM H+-ATPase gene, Na-PHA1, was seen in the head cells of digestive glands in the lower part of pitchers, where proton extrusion may occur [PMID 11525511]. Several other enzymes are reported in the pitcher fluids such as beta-D-xylosidase, beta-1,3-glucanase and chitinases. The exact sequence of biochemical digestion of prey is yet to be elucidated, here we have shown a metabolic cluster of reactions that have been characterized so far: a) proton pumps, and b) chitinases from pitchers of Nepenthes [PMID 18183948]. The chitinases are essential for the degradation of the hard chitin exteriors of the insect preys.

Reaction steps:
1. chitin + H2O => 2 chitodextrin (EC 3.2.1.14; 3.2.1.14-RXN)
   enzyme: endochitinase, encoded by Brara.D02648, Brara.I00101, Brara.I01694, Brara.C01554, Brara.C02211, Brara.C02213, Brara.E02849, Brara.I03708, Brara.F02630, Brara.C02825, Brara.C03414, Brara.C02212, Brara.C03413, Brara.C02210, Brara.E00903, Brara.E00367, Brara.E00370, Brara.C02214, Brara.H01000, Brara.C02209, Brara.A03335, Brara.A01069, Brara.E00366, Brara.C01775, Brara.J00098, Brara.A03336, Brara.D02647, Brara.I00586

Genes (28): Brara.D02648, Brara.I00101, Brara.I01694, Brara.C01554, Brara.C02211, Brara.C02213, Brara.E02849, Brara.I03708, Brara.F02630, Brara.C02825, Brara.C03414, Brara.C02212, Brara.C03413, Brara.C02210, Brara.E00903, Brara.E00367, Brara.E00370, Brara.C02214, Brara.H01000, Brara.C02209, Brara.A03335, Brara.A01069, Brara.E00366, Brara.C01775, Brara.J00098, Brara.A03336, Brara.D02647, Brara.I00586
